Protein homeostasis > proteolysis > serine-type peptidase activities > chloroplast Clp-type protease complex > proteolytic core component ClpP1/3-6
Triticum turgidum, MapMan bin assignment (PLAZA 5.0)

Identifier: 19.4.2.9.1
Parent bin: Protein homeostasis > proteolysis > serine-type peptidase activities > chloroplast Clp-type protease complex

Genes assigned to this bin (9):
TRITD4Bv1G114340, clpP, TRITD3Bv1G111750, TRITD1Av1G129790, TRITD4Av1G103920, TRITD1Bv1G125130, TRITD4Bv1G076120, TRITD4Av1G061970, TRITD3Av1G115350
